A KEGG organism pathway
Organism: Cupriavidus pinatubonensis JMP134 (Prokaryotes > Bacteria > Betaproteobacteria > Cupriavidus)
Projected from a reference pathway through KEGG orthologs, so not all of it need apply to this organism.

## Reaction sequence 1
Step 1: D-Fructose 6-phosphate + D-Glyceraldehyde 3-phosphate <=> D-Erythrose 4-phosphate + D-Xylulose 5-phosphate (R01067, EC 2.2.1.1). Catalysed by transketolase: Reut_A2841, Reut_B4777, Reut_B4778.
Step 2: D-Erythrose 4-phosphate + D-Fructose 6-phosphate <=> Sedoheptulose 7-phosphate + D-Glyceraldehyde 3-phosphate. Sedoheptulose 7-phosphate + D-Glyceraldehyde 3-phosphate <=> D-Erythrose 4-phosphate + D-Fructose 6-phosphate (R08575, EC 2.2.1.2). Catalysed by transaldolase: Reut_A2069.
Step 3: Sedoheptulose 7-phosphate + D-Glyceraldehyde 3-phosphate <=> D-Ribose 5-phosphate + D-Xylulose 5-phosphate (R01641, EC 2.2.1.1). Catalysed by transketolase: Reut_A2841, Reut_B4777, Reut_B4778.
Step 4: D-Xylulose 5-phosphate <=> D-Ribulose 5-phosphate. D-Ribulose 5-phosphate <=> D-Xylulose 5-phosphate (R01529, EC 5.1.3.1). Catalysed by ribulose-phosphate 3-epimerase: Reut_A3021.
Step 5: D-Ribulose 5-phosphate <=> D-Ribose 5-phosphate. D-Ribose 5-phosphate <=> D-Ribulose 5-phosphate (R01056, EC 5.3.1.6). Catalysed by ribose 5-phosphate isomerase A: Reut_A2068.

## Reaction sequence 2
Step 1: beta-D-Glucose 6-phosphate => D-Glucono-1,5-lactone 6-phosphate. beta-D-Glucose 6-phosphate + NADP+ <=> D-Glucono-1,5-lactone 6-phosphate + NADPH + H+ (R02736, EC 1.1.1.363, 1.1.1.49). Catalysed by glucose-6-phosphate 1-dehydrogenase: Reut_A1650, Reut_B5329.
Step 2: D-Glucono-1,5-lactone 6-phosphate => 6-Phospho-D-gluconate. D-Glucono-1,5-lactone 6-phosphate + H2O <=> 6-Phospho-D-gluconate (R02035, EC 3.1.1.31). Catalysed by 6-phosphogluconolactonase: Reut_B4086, Reut_B5328.
Step 3: 6-Phospho-D-gluconate => 2-Dehydro-3-deoxy-6-phospho-D-gluconate. 6-Phospho-D-gluconate <=> 2-Dehydro-3-deoxy-6-phospho-D-gluconate + H2O (R02036, EC 4.2.1.12). Catalysed by phosphogluconate dehydratase: Reut_A1081, Reut_B5330.
Step 4: 2-Dehydro-3-deoxy-6-phospho-D-gluconate <=> D-Glyceraldehyde 3-phosphate + Pyruvate (R05605, EC 4.1.2.14). Catalysed by 2-dehydro-3-deoxyphosphogluconate aldolase / (4S)-4-hydroxy-2-oxoglutarate aldolase: Reut_B4024.

## Reaction sequence 3 (genes listed for only part of it)
Step 1: beta-D-Glucose 6-phosphate => D-Glucono-1,5-lactone 6-phosphate. Reaction R02736 (Reut_A1650, Reut_B5329), as in step 1 of reaction sequence 2. Alternatively: beta-D-Glucose 6-phosphate + NAD+ <=> D-Glucono-1,5-lactone 6-phosphate + NADH + H+ (R10907, EC 1.1.1.363). Catalysed by glucose-6-phosphate 1-dehydrogenase: Reut_A1650, Reut_B5329.
Step 2: D-Glucono-1,5-lactone 6-phosphate => 6-Phospho-D-gluconate. Reaction R02035 (Reut_B4086, Reut_B5328), as in step 2 of reaction sequence 2.
Step 3: 6-Phospho-D-gluconate => D-Ribulose 5-phosphate. Reaction R01528 or R10221. No gene is listed for this step.
Step 4: D-Ribulose 5-phosphate <=> D-Xylulose 5-phosphate. Reaction R01529 (Reut_A3021), as in step 4 of reaction sequence 1.
Step 5: From the product of step 3: D-Ribulose 5-phosphate <=> D-Ribose 5-phosphate. Reaction R01056 (Reut_A2068), as in step 5 of reaction sequence 1.
Step 6: D-Ribose 5-phosphate + D-Xylulose 5-phosphate <=> Sedoheptulose 7-phosphate + D-Glyceraldehyde 3-phosphate. Reaction R01641 (Reut_A2841, Reut_B4777, Reut_B4778), as in step 3 of reaction sequence 1.
Step 7: Sedoheptulose 7-phosphate + D-Glyceraldehyde 3-phosphate <=> D-Erythrose 4-phosphate + D-Fructose 6-phosphate. Reaction R08575 (Reut_A2069), as in step 2 of reaction sequence 1.
Step 8: D-Erythrose 4-phosphate + D-Xylulose 5-phosphate <=> D-Fructose 6-phosphate + D-Glyceraldehyde 3-phosphate. Reaction R01067 (Reut_A2841, Reut_B4777, Reut_B4778), as in step 1 of reaction sequence 1.
Step 9: D-Fructose 6-phosphate <=> alpha-D-Glucose 6-phosphate. alpha-D-Glucose 6-phosphate <=> D-Fructose 6-phosphate (R13199, EC 5.3.1.9). Catalysed by glucose-6-phosphate isomerase: Reut_A1386, Reut_A1649.
Step 10: alpha-D-Glucose 6-phosphate <=> beta-D-Glucose 6-phosphate (R02739, EC 5.3.1.9). Catalysed by glucose-6-phosphate isomerase: Reut_A1386, Reut_A1649.

## Further reactions
D-Fructose 1,6-bisphosphate <=> D-Glyceraldehyde 3-phosphate. D-Fructose 1,6-bisphosphate <=> Glycerone phosphate + D-Glyceraldehyde 3-phosphate (R01068, EC 4.1.2.13). Catalysed by fructose-bisphosphate aldolase, class I: Reut_B4512; fructose-bisphosphate aldolase, class II: Reut_A0557.
D-Ribose 5-phosphate <=> 5-Phospho-alpha-D-ribose 1-diphosphate. ATP + D-Ribose 5-phosphate <=> AMP + 5-Phospho-alpha-D-ribose 1-diphosphate (R01049, EC 2.7.6.1). Catalysed by ribose-phosphate pyrophosphokinase: Reut_A0342.
2-Dehydro-3-deoxy-D-gluconate => 2-Dehydro-3-deoxy-6-phospho-D-gluconate. ATP + 2-Dehydro-3-deoxy-D-gluconate <=> ADP + 2-Dehydro-3-deoxy-6-phospho-D-gluconate (R01541, EC 2.7.1.45). Catalysed by 2-dehydro-3-deoxygluconokinase: Reut_B4023.
D-Fructose 1,6-bisphosphate => D-Fructose 6-phosphate. D-Fructose 1,6-bisphosphate + H2O <=> D-Fructose 6-phosphate + Orthophosphate (R00762, EC 3.1.3.11). Catalysed by fructose-1,6-bisphosphatase I: Reut_A2444.
alpha-D-Glucose 6-phosphate <=> beta-D-Fructose 6-phosphate (R02740, EC 5.3.1.9). Catalysed by glucose-6-phosphate isomerase: Reut_A1386, Reut_A1649.
D-Gluconic acid => 6-Phospho-D-gluconate. ATP + D-Gluconic acid <=> ADP + 6-Phospho-D-gluconate (R01737, EC 2.7.1.12). Catalysed by gluconokinase: Reut_A1082.
D-Gluconic acid <=> 2-Keto-D-gluconic acid. D-Gluconic acid + NADP+ <=> 2-Keto-D-gluconic acid + NADPH + H+ (R01739, EC 1.1.1.215). Catalysed by glyoxylate/hydroxypyruvate/2-ketogluconate reductase: Reut_A2281.
D-Glycerate => 2-Phospho-D-glycerate. D-Glycerate + ATP <=> 2-Phospho-D-glycerate + ADP (R08572, EC 2.7.1.165). Catalysed by glycerate 2-kinase: Reut_A0463, Reut_A3294.
D-Glucono-1,5-lactone => D-Gluconic acid. D-Glucono-1,5-lactone + H2O <=> D-Gluconic acid (R01519, EC 3.1.1.17). Catalysed by gluconolactonase: Reut_B4613.
alpha-D-Ribose 1-phosphate <=> D-Ribose 5-phosphate (R01057, EC 5.4.2.2). Catalysed by phosphomannomutase / phosphoglucomutase: Reut_A0745.
D-Ribose 1,5-bisphosphate => 5-Phospho-alpha-D-ribose 1-diphosphate. D-Ribose 1,5-bisphosphate + ATP <=> 5-Phospho-alpha-D-ribose 1-diphosphate + ADP (R06836, EC 2.7.4.23). Catalysed by ribose 1,5-bisphosphokinase: Reut_B4182.

## Compounds on the reference map, across all species
Pyruvate; D-Glucose; D-Fructose 6-phosphate; D-Ribose 5-phosphate; D-Glyceraldehyde 3-phosphate; 5-Phospho-alpha-D-ribose 1-diphosphate; D-Ribose; 3-Phospho-D-glycerate; D-Glucono-1,5-lactone; D-Ribulose 5-phosphate; 2-Dehydro-3-deoxy-D-gluconate; beta-D-Glucose; D-Xylulose 5-phosphate; D-Gluconic acid; D-Glycerate; D-Erythrose 4-phosphate; 6-Phospho-D-gluconate; D-Fructose 1,6-bisphosphate; D-Glyceraldehyde; alpha-D-Ribose 1-phosphate; 2-Phospho-D-glycerate; alpha-D-Glucose 6-phosphate; 2-Deoxy-D-ribose 1-phosphate; 2-Deoxy-D-ribose 5-phosphate; D-Ribose 1,5-bisphosphate; beta-D-Glucose 6-phosphate; D-Ribulose 1,5-bisphosphate; 6-Phospho-2-dehydro-D-gluconate; D-Glucono-1,5-lactone 6-phosphate; Deoxyribose; Sedoheptulose; 2-Amino-2-deoxy-D-gluconate; 2-Dehydro-3-deoxy-6-phospho-D-gluconate; Sedoheptulose 7-phosphate; D-arabino-Hex-3-ulose 6-phosphate; 2-Keto-D-gluconic acid; D-Glucosaminate-6-phosphate

The pathway described above: Pentose phosphate pathway - Cupriavidus pinatubonensis JMP134
KEGG pathway reu00030
Class: Metabolism > Carbohydrate metabolism

The pentose phosphate pathway is a process of glucose turnover that produces NADPH as reducing equivalents and pentoses as essential parts of nucleotides. There are two different phases in the pathway. One is irreversible oxidative phase in which glucose-6P is converted to ribulose-5P by oxidative decarboxylation, and NADPH is generated. The other is reversible non-oxidative phase in which phosphorylated sugars are interconverted to generate xylulose-5P, ribulose-5P, and ribose-5P. Phosphoribosyl pyrophosphate (PRPP) formed from ribose-5P is an activated compound used in the biosynthesis of histidine and purine/pyrimidine nucleotides. This pathway map also shows the Entner-Doudoroff pathway where 6-P-gluconate is dehydrated and then cleaved into pyruvate and glyceraldehyde-3P.

## Modules complete in this genome
PRPP biosynthesis, ribose-5P => PRPP (M00005)
Pentose phosphate pathway, non-oxidative phase, fructose-6P => ribose-5P (M00007)
Entner-Doudoroff pathway, glucose-6P => glyceraldehyde-3P + pyruvate (M00008)

## Related pathways
Glycolysis / Gluconeogenesis; Pentose and glucuronate interconversions; Galactose metabolism; Purine metabolism; Pyrimidine metabolism; Histidine metabolism; Glyoxylate and dicarboxylate metabolism; Vitamin B6 metabolism
